ABC transporters - Sporosarcina sp. P33
KEGG pathway spor02010
Organism: Sporosarcina sp. P33 (Prokaryotes > Bacteria > Bacilli > Sporosarcina)
Derived from the reference map by orthology, which does not show that the pathway is active here.
Class: Environmental Information Processing > Membrane transport

The ATP-binding cassette (ABC) transporters form one of the largest known protein families, and are widespread in bacteria, archaea, and eukaryotes. They couple ATP hydrolysis to active transport of a wide variety of substrates such as ions, sugars, lipids, sterols, peptides, proteins, and drugs. The structure of a prokaryotic ABC transporter usually consists of three components; typically two integral membrane proteins each having six transmembrane segments, two peripheral proteins that bind and hydrolyze ATP, and a periplasmic (or lipoprotein) substrate-binding protein. Many of the genes for the three components form operons as in fact observed in many bacterial and archaeal genomes. On the other hand, in a typical eukaryotic ABC transporter, the membrane spanning protein and the ATP-binding protein are fused, forming a multi-domain protein with the membrane-spanning domain (MSD) and the nucleotide-binding domain (NBD).

Interactions and regulation (reference wiring, genes placed by orthology):
* Key: -> activation, -| inhibition, => induced expression, =| repressed expression, --- binding, -+- dissociation, ..> indirect effect, -/- lost interaction, ... state change.
* Orthophosphate is linked to the complex of pstB/SporoP33_02095 [pstB] + SporoP33_02100 [pstA] + SporoP33_02105 [pstC] + SporoP33_02110 [pstS] (relation type not given)
* Alkanesulfonate is linked to the complex of SporoP33_02665 [ssuB] + SporoP33_02660 [ssuC] + SporoP33_02655 [ssuA] (relation type not given)
* 4-Amino-5-hydroxymethyl-2-methylpyrimidine/N-Formyl-4-amino-5-aminomethyl-2-methylpyrimidine is linked to the complex of SporoP33_12075 [thiZ] + SporoP33_12070 [thiX] + SporoP33_12065 [thiY] (relation type not given)
* Hemine is linked to the complex of SporoP33_10075 [hrtA] + SporoP33_10070 [hrtB] (relation type not given)
* Spermidine/Putrescine is linked to the complex of SporoP33_13510 [potA] + SporoP33_13515 [potB] + SporoP33_13520 [potC] + SporoP33_13525 [potD] (relation type not given)
* Fe3+ is linked to the complex of SporoP33_03375 [afuC] + SporoP33_03380 [afuB] + SporoP33_03370 [afuA] (relation type not given)
* Molybdate is linked to the complex of SporoP33_00820 [modC] + SporoP33_00825 [modB] + SporoP33_00830 [modA] (relation type not given)
* L-Cystine is linked to the complex of SporoP33_08355 [tcyC] + SporoP33_08360 [tcyB] + SporoP33_08365 [tcyA] (relation type not given)
* Bacitracin is linked to the complex of SporoP33_06400 [bceA] + SporoP33_06395 [bceB] (relation type not given)
* Betaine/Choline/L-Proline is linked to the complex of SporoP33_03175 [proW] + SporoP33_03170 [proX] (relation type not given)
* Betaine/Choline/L-Proline is linked to the complex of SporoP33_04125 [opuA]/SporoP33_10065 [opuA] + SporoP33_04130 [opuBD] + SporoP33_04135 [opuC]/SporoP33_10060 [opuC] (relation type not given)
* D-Methionine is linked to the complex of SporoP33_03930 [metN]/SporoP33_06635 [metN] + SporoP33_03925 [metI]/SporoP33_06630 [metI] + SporoP33_02830 [metQ]/SporoP33_03920 [metQ]/SporoP33_06625 [metQ] (relation type not given)
* Oligopeptide is linked to the complex of SporoP33_06295 [oppF] + SporoP33_06300 [oppD] + SporoP33_06305 [oppC] + SporoP33_06310 [oppB] + SporoP33_06315 [oppA] (relation type not given)
* Manganese is linked to the complex of SporoP33_04785 [mntA] + SporoP33_04790 [mntB] + SporoP33_04795 [mntC] (relation type not given)
* Adenosine/Inosine/Uridine is linked to the complex of SporoP33_14555 [bmpA] + SporoP33_14570 [nupC] + SporoP33_14560 [nupA] + SporoP33_14565 [nupB] (relation type not given)
* Zinc cation is linked to the complex of SporoP33_00060 [znuC] + SporoP33_00065 [znuB] + SporoP33_03485 [znuA]/SporoP33_04250 [znuA] (relation type not given)
* AI-2/D-Ribose/D-Xylose is linked to the complex of SporoP33_12115 [rbsA] + rbsC + SporoP33_12125 [rbsB] (relation type not given)
* Biotin is linked to SporoP33_06530 [bioY]/SporoP33_08050 [bioY] (relation type not given)
* Biotin is linked to the complex of SporoP33_06505 [ecfT]/SporoP33_07755 [ecfT] + cbiO + SporoP33_06530 [bioY]/SporoP33_08050 [bioY] (relation type not given)

Genes:
* SporoP33_02655: nitrate ABC transporter substrate-binding protein [K15553]
* SporoP33_02660: ABC transporter permease [K15554]
* SporoP33_02665: nitrate/sulfonate/bicarbonate ABC transporter ATP-binding protein [K15555; EC 7.6.2.14]
* SporoP33_12065: ABC transporter substrate-binding protein [K15598]
* SporoP33_12070: ABC transporter permease [K15599]
* SporoP33_12075: ABC transporter ATP-binding protein [K15600]
* SporoP33_00830: molybdate ABC transporter substrate-binding protein [K02020]
* SporoP33_00825: molybdenum ABC transporter permease subunit [K02018]
* SporoP33_00820: ABC transporter [K02017; EC 7.3.2.5]
* SporoP33_03370: Fe(3+) ABC transporter substrate-binding protein [K02012]
* SporoP33_03380: iron ABC transporter [K02011]
* SporoP33_03375: ABC transporter [K02010; EC 7.2.2.7]
* SporoP33_13525: spermidine/putrescine ABC transporter substrate-binding protein [K11069]
* SporoP33_13520: spermidine/putrescine ABC transporter permease [K11070]
* SporoP33_13515: spermidine/putrescine ABC transporter permease [K11071]
* SporoP33_13510: spermidine/putrescine ABC transporter ATP-binding protein [K11072; EC 7.6.2.11]
* SporoP33_03170: ABC transporter substrate-binding protein [K02002]
* SporoP33_03175: choline ABC transporter permease subunit [K02001]
* SporoP33_04135: glycine/betaine ABC transporter substrate-binding protein [K05845]
* SporoP33_10060: glycine/betaine ABC transporter permease [K05845]
* SporoP33_04130: glycine/betaine ABC transporter [K05846]
* SporoP33_04125: proline/glycine betaine ABC transporter ATP-binding protein [K05847; EC 7.6.2.9]
* SporoP33_10065: glycine/betaine ABC transporter ATP-binding protein [K05847; EC 7.6.2.9]
* SporoP33_14555: BMP family ABC transporter substrate-binding protein [K07335]
* SporoP33_14565: branched-chain amino acid ABC transporter permease [K23535]
* SporoP33_14570: sugar ABC transporter permease [K23536]
* SporoP33_14560: heme ABC transporter ATP-binding protein [K23537]
* SporoP33_12125: D-ribose ABC transporter substrate-binding protein [K10439]
* rbsC (SporoP33_12120): ribose ABC transporter permease [K10440]
* SporoP33_12115: D-xylose ABC transporter ATP-binding protein [K10441; EC 7.5.2.7]
* SporoP33_12110: D-ribose pyranase [K06726; EC 5.4.99.62]
* SporoP33_02110: phosphate ABC transporter substrate-binding protein [K02040]
* SporoP33_02105: phosphate ABC transporter permease subunit PstC [K02037]
* SporoP33_02100: phosphate ABC transporter, permease protein PstA [K02038]
* pstB (SporoP33_02090): phosphate ABC transporter ATP-binding protein [K02036; EC 7.3.2.1]
* SporoP33_02095: phosphate ABC transporter ATP-binding protein [K02036; EC 7.3.2.1]
* SporoP33_08365: amino acid ABC transporter substrate-binding protein [K02424]
* SporoP33_08360: cysteine ABC transporter permease [K10009]
* SporoP33_08355: ectoine/hydroxyectoine ABC transporter ATP-binding protein EhuA [K10010; EC 7.4.2.1]
* SporoP33_02830: hypothetical protein [K02073]
* SporoP33_03920: methionine ABC transporter substrate-binding protein [K02073]
* SporoP33_06625: hypothetical protein [K02073]
* SporoP33_03925: methionine ABC transporter permease [K02072]
* SporoP33_06630: methionine ABC transporter permease [K02072]
* SporoP33_03930: methionine ABC transporter ATP-binding protein [K02071]
* SporoP33_06635: methionine ABC transporter ATP-binding protein [K02071]
* SporoP33_06315: peptide ABC transporter substrate-binding protein [K15580]
* SporoP33_06310: peptide ABC transporter permease [K15581]
* SporoP33_06305: peptide ABC transporter permease [K15582]
* SporoP33_06300: peptide ABC transporter ATP-binding protein [K15583]
* SporoP33_06295: peptide ABC transporter ATP-binding protein [K10823]
* SporoP33_04795: zinc ABC transporter substrate-binding protein [K19975]
* SporoP33_04790: manganese ABC transporter permease [K19976]
* SporoP33_04785: manganese transporter [K19973; EC 7.2.2.5]
* SporoP33_03485: adhesin [K09815]
* SporoP33_04250: adhesin [K09815]
* SporoP33_00065: metal ABC transporter permease [K09816]
* SporoP33_00060: zinc ABC transporter ATP-binding protein [K09817; EC 7.2.2.20]
* SporoP33_06530: BioY family transporter [K03523]
* SporoP33_08050: BioY family transporter [K03523]
* SporoP33_06505: ABC transporter permease [K16785]
* SporoP33_07755: cobalt ABC transporter permease [K16785]
* cbiO (SporoP33_07765): energy-coupling factor transporter ATPase [K16786; EC 7.-.-.-]
* cbiO (SporoP33_07760): energy-coupling factor transporter ATPase [K16787; EC 7.-.-.-]
* SporoP33_10070: ABC transporter permease [K09813]
* SporoP33_10075: hemin ABC transporter ATP-binding protein [K09814; EC 7.6.2.-]
* SporoP33_06395: bacitracin ABC transporter permease [K11632]
* SporoP33_06400: bacitracin ABC transporter ATP-binding protein [K11631]
* SporoP33_13135: cell division protein FtsX [K09811]
* SporoP33_13130: cell division ATP-binding protein FtsE [K09812]
* SporoP33_00655: multidrug ABC transporter permease/ATP-binding protein [K18889]
* SporoP33_00660: multidrug ABC transporter ATP-binding protein [K18890]
* SporoP33_07355: multidrug ABC transporter permease [K18104; EC 7.6.2.2]
* SporoP33_11060: ABC transporter ATP-binding protein [K18887]
* SporoP33_11065: multidrug ABC transporter ATP-binding protein [K18888]
* SporoP33_02045: amino acid ABC transporter ATP-binding protein [K16012]
* SporoP33_02050: thiol reductant ABC exporter subunit CydD [K16013]
